# Nutrient uptake > phosphorus assimilation > phosphate homeostasis > E3 ubiquitin ligase (NLA)

Organism: Cucumis sativus
Source: MapMan bin assignment (MapMan store resource 536)

Genes assigned to this bin (2):
- csav3_3g038390
- csav3_7g029190

Identifier: 25.3.3.2
Parent bin: Nutrient uptake > phosphorus assimilation > phosphate homeostasis
